Cysteine and methionine metabolism in Amphimedon queenslandica
Subsystem of Path2Models BMID000000142200, a genome-scale metabolic model of Amphimedon queenslandica. It holds 25 reactions and 24 genes.
The model assigns no subsystems; reactions are grouped by the KEGG pathway of their KEGG reaction, so a group may be only a fragment of its pathway. Arrows are two-way because the pipeline did not curate directions.

1. L-serine hydro-lyase (adding homocysteine; L-cystathionine-forming), EC 4.2.1.22
   H2O + L-cystathionine dizwitterion ⇌ homocysteine zwitterion + L-serine  (intracellular)
   Genes: LOC100635325

2. 5-Methyltetrahydrofolate:L-homocysteine S-methyltransferase, EC 2.1.1.13, 2.1.1.14
   L-methionine zwitterion + (6S)-5,6,7,8-tetrahydrofolate ⇌ homocysteine zwitterion + 5-methyltetrahydrofolate(2-)  (intracellular)
   Genes: LOC100642068 or LOC100638667

3. S-Adenosyl-L-homocysteine hydrolase, EC 3.3.1.1
   S-adenosyl-L-homocysteine + H2O ⇌ homocysteine zwitterion + adenosine  (intracellular)
   Genes: LOC100632277 or LOC100640668

4. S-Adenosyl-L-methionine:L-homocysteine S-methyltransferase, EC 2.1.1.-, 2.1.1.10
   H(+) + S-adenosyl-L-homocysteine + L-methionine zwitterion ⇌ homocysteine zwitterion + S-adenosyl-L-methionine  (intracellular)
   Genes: LOC100638667 or LOC100642068

5. S-adenosyl-L-methionine carboxy-lyase [(5-deoxy-5-adenosyl)(3-aminopropyl)methylsulfonium-forming], EC 4.1.1.50
   H(+) + S-adenosyl-L-methionine ⇌ CO(2) + S-adenosylmethioninaminium  (intracellular)
   Genes: LOC100633381

6. S-adenosylmethioninamine:putrescine 3-aminopropyltransferase, EC 2.5.1.16
   H(+) + spermidine(3+) + 5'-S-methyl-5'-thioadenosine ⇌ putrescine + S-adenosylmethioninaminium  (intracellular)
   Genes: LOC100641892

7. S-adenosylmethioninamine:spermidine 3-aminopropyltransferase, EC 2.5.1.16, 2.5.1.22
   H(+) + 5'-S-methyl-5'-thioadenosine + spermine(4+) ⇌ spermidine(3+) + S-adenosylmethioninaminium  (intracellular)
   Genes: LOC100641892

8. ATP:L-methionine S-adenosyltransferase, EC 2.5.1.6
   H2O + ATP + L-methionine zwitterion ⇌ diphosphate(3-) + S-adenosyl-L-methionine + phosphate  (intracellular)
   Genes: LOC100632072 or LOC100634988 or LOC100638371

9. S-Adenosyl-L-methionine:DNA (cytosine-5-)-methyltransferase, EC 2.1.1.37
   H(+) + a DNA 5-methylcytosine + S-adenosyl-L-homocysteine ⇌ DNA-Cytosines + S-adenosyl-L-methionine  (intracellular)
   Genes: LOC100636742 or LOC100642138

10. Trimethylaminoacetate:L-homosysteine S-methyltransferase, EC 2.1.1.5
   homocysteine zwitterion + betaine ⇌ N,N-dimethylglycine zwitterion + L-methionine zwitterion  (intracellular)
   Genes: LOC100638667 or LOC100642068

11. R07396, EC 2.6.1.2, 2.6.1.42, 2.6.1.5, 2.6.1.57, 2.6.1.6, 2.6.1.73
   4-methylthio-2-oxobutanoate + L-glutamate ⇌ 2-oxoglutarate + L-methionine zwitterion  (intracellular)
   Genes: LOC100635686

12. L-cysteate:2-oxoglutarate aminotransferase, EC 2.6.1.1
   2-oxoglutarate + L-cysteate(1-) ⇌ 3-sulfonatopyruvate(2-) + L-glutamate  (intracellular)
   Genes: LOC100631884 or LOC100637855 or LOC100642104

13. 3-sulfino-L-alanine:2-oxoglutarate aminotransferase, EC 2.6.1.-, 2.6.1.1
   2-oxoglutarate + 3-sulfino-L-alanine ⇌ 3-sulfinyl-pyruvate + L-glutamate  (intracellular)
   Genes: LOC100631884 or LOC100637855 or LOC100642104

14. L-Cysteine:2-oxoglutarate aminotransferase, EC 2.6.1.1, 2.6.1.3
   2-oxoglutarate + L-cysteine zwitterion ⇌ 3-mercaptopyruvate + L-glutamate  (intracellular)
   Genes: LOC100631884 or LOC100637855 or LOC100642104

15. 3-Mercaptopyruvate:cyanide sulfurtransferase, EC 2.8.1.2
   pyruvate + trioxidosulfanidosulfate(1-) ⇌ 3-mercaptopyruvate + HSO(3)(-)  (intracellular)
   Genes: LOC100633040 or LOC100640049

16. L-cysteine:2-oxoglutarate aminotransferase, EC 2.6.1.1
   2-oxoglutarate + L-cysteine zwitterion ⇌ 3-mercaptopyruvate + glutamate(1-)  (intracellular)
   Genes: LOC100631884 or LOC100637855 or LOC100642104

17. L-Methionine:oxygen oxidoreductase (deaminating), EC 1.4.3.2
   H2O + dioxygen + L-methionine zwitterion ⇌ NH4(+) + hydrogen peroxide + 4-methylthio-2-oxobutanoate  (intracellular)
   Genes: LOC100635686

18. 1,2-dihydroxy-5-(methylthio)pent-1-en-3-one:oxygen oxidoreductase (formate-forming), EC 1.13.11.54
   H(+) + 4-methylthio-2-oxobutanoate + formate ⇌ dioxygen + 1,2-dihydroxy-3-keto-5-methylthiopentene  (intracellular)
   Genes: LOC100634313

19. 1,2-dihydroxy-5-(methylthio)pent-1-en-3-one:oxygen oxidoreductase (formate- and CO-forming), EC 1.13.11.53
   H(+) + dioxygen + 1,2-dihydroxy-3-keto-5-methylthiopentene ⇌ H(+) + 3-(methylthio)propionate + carbon monoxide(1+) + formate  (intracellular)
   Genes: LOC100634313

20. 2-hydroxy-5-(methylthio)-3-oxopent-1-enyl phosphate phosphohydrolase, EC 3.1.3.77, 3.1.3.87
   H2O + 5-(methylsulfanyl)-2,3-dioxopentyl phosphate(2-) ⇌ H(+) + 1,2-dihydroxy-3-keto-5-methylthiopentene + phosphate  (intracellular)
   Genes: LOC100634727

21. L-Cysteine:oxygen oxidoreductase, EC 1.13.11.20
   H(+) + 3-sulfino-L-alanine ⇌ dioxygen + L-cysteine zwitterion  (intracellular)
   Genes: LOC100637150

22. O3-acetyl-L-serine:hydrogen-sulfide 2-amino-2-carboxyethyltransferase, EC 2.5.1.47, 2.5.1.49, 2.5.1.65, 4.2.99.8
   acetate + L-cysteine zwitterion ⇌ O-acetyl-L-serine zwitterion + hydrogen sulfide  (intracellular)
   Genes: LOC100634700

23. 5-Methyltetrahydropteroyltri-L-glutamate:L-homocysteine S-methyltransferase, EC 2.1.1.14
   homocysteine zwitterion + 5-methyltetrahydropteroyltri-L-glutamate(4-) ⇌ tetrahydropteroyltri-L-glutamate(4-) + L-methionine zwitterion  (intracellular)
   Genes: LOC100638667 or LOC100642068

24. 5-Methylthio-5-deoxy-D-ribose-1-phosphate ketol-isomerase, EC 5.3.1.23
   S-methyl-5-thio-alpha-D-ribose 1-phosphate(2-) ⇌ S-methyl-5-thio-D-ribulose 1-phosphate(2-)  (intracellular)
   Genes: LOC100632807

25. S-methyl-5'-thioadenosine:phosphate S-methyl-5-thio-alpha-D-ribosyl-transferase, EC 2.4.2.28
   adenine + S-methyl-5-thio-alpha-D-ribose 1-phosphate(2-) ⇌ 5'-S-methyl-5'-thioadenosine + phosphate  (intracellular)
   Genes: LOC100632709

Genes: LOC100635325, LOC100635686, LOC100634313, LOC100632807, LOC100632709, LOC100641892, LOC100633381, LOC100642068, LOC100638667, LOC100632072, LOC100634988, LOC100638371, LOC100632277, LOC100640668, LOC100636742, LOC100642138, LOC100634727, LOC100634700, LOC100631884, LOC100637855, LOC100642104, LOC100637150, LOC100633040, LOC100640049